phospholipid desaturation

Organism: Cannabis sativa Purple Kush
Source: Csativa_pkCyc enzyme list, placed on PMN pathways by enzyme name (computationally predicted pathway/genome database)

Reactions in order:
1. 1-oleoyl-2-oleoyl-phosphatidylcholine + dioxygen + 2 ferrocytochrome b5 + 2 H+ => 1-linoleoyl-2-oleoyl-phosphatidylcholine + 2 H2O + 2 ferricytochrome b5 (EC 1.14.19.22; RXN-8320)
   no enzyme is linked to this step in the database
2. 1-linoleoyl-2-oleoyl-phosphatidylcholine + dioxygen + 2 ferrocytochrome b5 + 2 H+ => 1-α-linolenoyl-2-oleoyl-phosphatidylcholine + 2 H2O + 2 ferricytochrome b5 (EC 1.14.19.25; RXN-8321)
   no enzyme is linked to this step in the database
3. 1-α-linolenoyl-2-oleoyl-phosphatidylcholine + dioxygen + 2 ferrocytochrome b5 + 2 H+ => 1-α-linolenoyl-2-linoleoyl-phosphatidylcholine + 2 H2O + 2 ferricytochrome b5 (EC 1.14.19.22; RXN-8330)
   no enzyme is linked to this step in the database
4. 1-oleoyl-2-oleoyl-phosphatidylcholine + dioxygen + 2 ferrocytochrome b5 + 2 H+ => 1-oleoyl-2-linoleoyl-phosphatidylcholine + 2 H2O + 2 ferricytochrome b5 (EC 1.14.19.22; RXN-8327)
   no enzyme is linked to this step in the database
5. 1-oleoyl-2-linoleoyl-phosphatidylcholine + dioxygen + 2 ferrocytochrome b5 + 2 H+ => 1-linoleoyl-2-linoleoyl-phosphatidylcholine + 2 H2O + 2 ferricytochrome b5 (EC 1.14.19.22; RXN-8322)
   no enzyme is linked to this step in the database
6. 1-linoleoyl-2-linoleoyl-phosphatidylcholine + dioxygen + 2 ferrocytochrome b5 + 2 H+ => 1-α-linolenoyl-2-linoleoyl-phosphatidylcholine + 2 H2O + 2 ferricytochrome b5 (EC 1.14.19.25; RXN-8323)
   no enzyme is linked to this step in the database
7. 1-α-linolenoyl-2-linoleoyl-phosphatidylcholine + dioxygen + 2 ferrocytochrome b5 + 2 H+ => 1-α-linolenoyl-2-α-linolenoyl-phosphatidylcholine + 2 H2O + 2 ferricytochrome b5 (EC 1.14.19.25; RXN-8331)
   no enzyme is linked to this step in the database
   follows step 3
8. 1-oleoyl-2-linoleoyl-phosphatidylcholine + dioxygen + 2 ferrocytochrome b5 + 2 H+ => 1-oleoyl-2-α-linolenoyl-phosphatidylcholine + 2 H2O + 2 ferricytochrome b5 (EC 1.14.19.25; RXN-8326)
   no enzyme is linked to this step in the database
   follows step 4
9. 1-oleoyl-2-α-linolenoyl-phosphatidylcholine + dioxygen + 2 ferrocytochrome b5 + 2 H+ => 1-linoleoyl-2-α-linolenoyl-phosphatidylcholine + 2 H2O + 2 ferricytochrome b5 (EC 1.14.19.22; RXN-8324)
   no enzyme is linked to this step in the database
10. 1-linoleoyl-2-oleoyl-phosphatidylcholine + dioxygen + 2 ferrocytochrome b5 + 2 H+ => 1-linoleoyl-2-linoleoyl-phosphatidylcholine + 2 H2O + 2 ferricytochrome b5 (EC 1.14.19.22; RXN-8328)
   no enzyme is linked to this step in the database
   follows step 1
11. 1-linoleoyl-2-linoleoyl-phosphatidylcholine + dioxygen + 2 ferrocytochrome b5 + 2 H+ => 1-linoleoyl-2-α-linolenoyl-phosphatidylcholine + 2 H2O + 2 ferricytochrome b5 (EC 1.14.19.25; RXN-8329)
   no enzyme is linked to this step in the database
   follows step 5
12. 1-linoleoyl-2-α-linolenoyl-phosphatidylcholine + dioxygen + 2 ferrocytochrome b5 + 2 H+ => 1-α-linolenoyl-2-α-linolenoyl-phosphatidylcholine + 2 H2O + 2 ferricytochrome b5 (EC 1.14.19.25; RXN-8325)
   no enzyme is linked to this step in the database
   follows step 9
13. 1-oleoyl-2-palmitoyl-phosphatidylglycerol + dioxygen + 2 reduced ferredoxin [iron-sulfur] cluster + 2 H+ => 1-linoleoyl-2-palmitoyl-phosphatidylglycerol + 2 H2O + 2 oxidized ferredoxin [iron-sulfur] cluster (EC 1.14.19.23; RXN-8316)
   enzyme: 1-18:1-2-16:0-phosphatidylglycerol desaturase, encoded by PK12704.1, PK29073.1, PK29120.1, PK04070.1
14. 1-linoleoyl-2-palmitoyl-phosphatidylglycerol + dioxygen + 2 reduced ferredoxin [iron-sulfur] cluster + 2 H+ => 1-α-linolenoyl-2-palmitoyl-phosphatidylglycerol + 2 H2O + 2 oxidized ferredoxin [iron-sulfur] cluster (EC 1.14.19.35; RXN-8317)
   enzyme: 1-18:2-2-16:0-phosphatidylglycerol desaturase, encoded by PK12704.1, PK29073.1, PK29120.1, PK04070.1
15. 1-α-linolenoyl-2-palmitoyl-phosphatidylglycerol + dioxygen + 2 reduced ferredoxin [iron-sulfur] cluster + 2 H+ => 1-α-linolenoyl-2-(3E)-hexadecenoyl-phosphatidylglycerol + 2 H2O + 2 oxidized ferredoxin [iron-sulfur] cluster (EC 1.14.19.43; RXN-8319)
   enzyme: 1-18:3-2-16:0-phosphatidylglycerol desaturase, encoded by PK12704.1, PK29073.1, PK29120.1, PK04070.1
16. 1-oleoyl-2-palmitoyl-phosphatidylglycerol + dioxygen + 2 reduced ferredoxin [iron-sulfur] cluster + 2 H+ => 1-oleoyl-2-(3E)-hexadecenoyl-phosphatidylglycerol + 2 H2O + 2 oxidized ferredoxin [iron-sulfur] cluster (EC 1.14.19.43; RXN-1725)
   enzyme: 1-18:1-2-16:0-phosphatidylglycerol desaturase, encoded by PK12704.1, PK29073.1, PK29120.1, PK04070.1
17. 1-oleoyl-2-(3E)-hexadecenoyl-phosphatidylglycerol + dioxygen + 2 reduced ferredoxin [iron-sulfur] cluster + 2 H+ => 1-linoleoyl-2-(3E)-hexadecenoyl-phosphatidylglycerol + 2 H2O + 2 oxidized ferredoxin [iron-sulfur] cluster (EC 1.14.19.23; RXN-1726)
   no enzyme is linked to this step in the database
18. 1-linoleoyl-2-palmitoyl-phosphatidylglycerol + dioxygen + 2 reduced ferredoxin [iron-sulfur] cluster + 2 H+ => 1-linoleoyl-2-(3E)-hexadecenoyl-phosphatidylglycerol + 2 H2O + 2 oxidized ferredoxin [iron-sulfur] cluster (EC 1.14.19.43; RXN-8318)
   enzyme: 1-18:2-2-16:0-phosphatidylglycerol desaturase, encoded by PK12704.1, PK29073.1, PK29120.1, PK04070.1
   follows step 13
19. 1-linoleoyl-2-(3E)-hexadecenoyl-phosphatidylglycerol + dioxygen + 2 reduced ferredoxin [iron-sulfur] cluster + 2 H+ => 1-α-linolenoyl-2-(3E)-hexadecenoyl-phosphatidylglycerol + 2 H2O + 2 oxidized ferredoxin [iron-sulfur] cluster (EC 1.14.19.35; RXN-1727)
   no enzyme is linked to this step in the database
   follows step 17
20. 1-palmitoyl-2-oleoyl-phosphatidylcholine + dioxygen + 2 ferrocytochrome b5 + 2 H+ => 1-palmitoyl-2-linoleoyl-phosphatidylcholine + 2 H2O + 2 ferricytochrome b5 (EC 1.14.19.22; RXN-8360)
   no enzyme is linked to this step in the database
21. 1-palmitoyl-2-linoleoyl-phosphatidylcholine + dioxygen + 2 ferrocytochrome b5 + 2 H+ => 1-palmitoyl-2-α-linolenoyl-phosphatidylcholine + 2 H2O + 2 ferricytochrome b5 (EC 1.14.19.25; RXN-8361)
   no enzyme is linked to this step in the database

Genes (4): PK12704.1, PK29073.1, PK29120.1, PK04070.1

Identifier: PWY-762
Synonyms: fatty acid desaturation; polyunsaturated phospholipid biosynthesis
Pathway class: Phospholipid Biosynthesis
Evidence in the reference record: experimental
References: PMID 10677432

Summary (from the reference record of this pathway):
Fatty acids constitute a major component of plant membranes in the form of glycerolipids, mainly phosphoglycerolipids and glycosylglycerolipids. The majority of them have C16 or C18 carbon chains and are attached to the sn-1 and sn-2 positions of the glycerol backbone. In Arabidopsis, the major fatty acids are C16:0, C16:1, C16:2, C16:3, C18:1, C18:2, and C18:3. Unsaturated fatty acids are significant to membrane functions such as photosynthesis and cold tolerance. C16:3 and C18:3 together make up more than 90% of the fatty acid content of monogalactosyldiacylglycerol (MGDG), a major glycosylglycerolipid of leaf chloroplast membranes. C18:1 is desaturated from C18:0 in the form of stearoyl-ACP (oleate biosynthesis I (plants)) and is subsequently incorporated into glycerolipids. The rest of the unsaturated fatty acids, C16:1, C16:2, C16:3, C18:2 and C18:3, on the other hand, are desaturated from C16:0 or C18:1 after C16:0 and C18:1 are incorporated into glycerolipids. These latter desaturation processes are catalyzed by membrane-bound fatty acid desaturases, and occur in chloroplasts and ER. Fatty acid desaturation is best studied in Arabidopsis using desaturase mutants. The desaturation of phosphatidylglycerol occurs in the chloroplast, and the desaturation of phosphatidylcholine occurs in the ER. Note that desaturation occurs on both sn-1 and sn-2 acyl chains, and that the order of the desaturation steps on one chain versus the other is not known. Here, all the possible steps are presented.
